A KEGG organism pathway
Organism: Halomicronema hongdechloris (Prokaryotes > Bacteria > Cyanobacteriota > Halomicronema)
The steps and any description are KEGG's general ones. This genome's genes are matched to them by orthology.
Only part of this genome's gene assignments is listed here.

## Reactions
  Chorismate => Anthranilate. Chorismate + L-Glutamine <=> Anthranilate + Pyruvate + L-Glutamate (R00986, EC 4.1.3.27). Catalysed by anthranilate synthase component I: trpE_1 (XM38_006610); anthranilate synthase component II: XM38_024710.

Name of this pathway: Phenazine biosynthesis - Halomicronema hongdechloris
KEGG pathway hhg00405
Class: Metabolism > Biosynthesis of other secondary metabolites
